Pathway: Glycosphingolipid biosynthesis - globo and isoglobo series - Frankliniella occidentalis (western flower thrips)
KEGG pathway foc00603
Organism: Frankliniella occidentalis (western flower thrips) (Eukaryotes > Animals > Insects > other Insecta)
Derived from the reference map by orthology, which does not show that the pathway is active here.
Class: Metabolism > Glycan biosynthesis and metabolism

Reactions:
* Lactosylceramide => Globotriaosylceramide. UDP-D-galactose + Lactosylceramide <=> UDP + Globotriaosylceramide (R05960, EC 2.4.1.228). Catalysed by lactosylceramide 4-alpha-galactosyltransferase: 113213782.
* Globoside => Globotriaosylceramide. H2O + Globoside <=> N-Acetyl-D-galactosamine + Globotriaosylceramide (R05963, EC 3.2.1.52). Catalysed by hexosaminidase: Hexo1 (113205211), 113207947.
* Galactosylgloboside => Globo-H. GDP-L-fucose + Galactosylgloboside <=> GDP + Globo-H (R05968, EC 2.4.1.69). Catalysed by galactoside 2-L-fucosyltransferase 1/2: 113208685.
* Forssman antigen => Globoside. H2O + Forssman antigen <=> N-Acetyl-D-galactosamine + Globoside (R05966, EC 3.2.1.49). Catalysed by alpha-N-acetylgalactosaminidase: 113209723.
* Globoside => IV4-alpha-Gal-Gb4Cer. UDP-D-galactose + Globoside <=> UDP + IV4-alpha-Gal-Gb4Cer (R11376, EC 2.4.1.228). Catalysed by lactosylceramide 4-alpha-galactosyltransferase: 113213782.
* NORint => NOR2 antigen. UDP-D-galactose + NORint <=> UDP + NOR2 antigen (R11377, EC 2.4.1.228). Catalysed by lactosylceramide 4-alpha-galactosyltransferase: 113213782.
